L-asparagine biosynthesis I

Organism: Zea mays Oh7B
Source: MaizeGDB_E2P2_Oh7B E2P2 pathway table (computationally predicted pathway/genome database)

Identifier: ASPARAGINE-BIOSYNTHESIS
Pathway class: L-asparagine Biosynthesis
Linked pathways: L-aspartate -> L-aspartate biosynthesis
Evidence in the reference record: experimental

Summary (from the reference record of this pathway):
In addition to be a building block for protein synthesis, asparagine, along with glutamate, glutamine, and aspartate are used to transport nitrogen through out the plant, and they represent 70% total free amino acids in Arabidopsis. Nitrogen is first assimilated from the soil into glutamine and glutamate via glutamine synthetase and glutamate synthase, and later into aspartate and asparagine via aspartate aminotransferase and asparagine synthetase. There are six genes in Arabidopsis that encode aspartate aminotransferase, two for the cytosolic isoform (ASP2 and ASP4), two (ASP5 and AtAAT) for the chloroplast, one (ASP1) for mitochondrial, and one (ASP3) for peroxisomal. ASP2 encodes the major cytosolic isoform. It is responsible for synthesizing the bulk of aspartate in the light, which supplies the precursor for asparagine synthesis in the dark[PMID 12068109]. The chloroplast, mitochondrial and peroxisomal isoforms, along with malate dehydrogenase, are predicted to be involved in shuttling reducing powers (NADH) between subcellular compartments via the malate-aspartate shuttle[PMID 16623902]. There are three genes in Arabidopsis encoding asparagine synthetase. ASN1 and ASN2 are the predominantly expressed genes, and they are mainly detected in the shoots. ASN1 is indicated to be involved in asparagine synthesis in the dark, for nitrogen storage and transport. ASN2 is predicted to be involved in asparagine synthesis in the light, for protein biosynthesis, or for ammonia detoxification under ammonia rich conditions[PMID 9881155].

Reaction steps:
1. ATP + L-aspartate + L-glutamine + H2O => AMP + diphosphate + L-asparagine + L-glutamate + H+ (EC 6.3.5.4; ASNSYNB-RXN)
   enzyme: asparagine synthase (glutamine-hydrolyzing), encoded by Zm00038ab014030, Zm00038ab030720, Zm00038ab037360, Zm00038ab037370, Zm00038ab113360, Zm00038ab166310, Zm00038ab181190, Zm00038ab255830, Zm00038ab255840, Zm00038ab358110, Zm00038ab358120, Zm00038ab396060, Zm00038ab413760, Zm00038ab416410

Genes (14): Zm00038ab014030, Zm00038ab030720, Zm00038ab037360, Zm00038ab037370, Zm00038ab113360, Zm00038ab166310, Zm00038ab181190, Zm00038ab255830, Zm00038ab255840, Zm00038ab358110, Zm00038ab358120, Zm00038ab396060, Zm00038ab413760, Zm00038ab416410
